RNA processing > RNA modification > tRNA methylation > TRM6-TRM61 tRNA adenosine-methyltransferase complex > component TRM6
Zoysia japonica ssp. nagirizaki, MapMan bin assignment (PLAZA 5.0)

Identifier: 16.5.7.1.2
Parent bin: RNA processing > RNA modification > tRNA methylation > TRM6-TRM61 tRNA adenosine-methyltransferase complex

Genes assigned to this bin (1):
- Zjn_sc00057.1.g01330.1.sm.mkhc
